pyrimidine salvage pathway

Organism: Brassica oleracea var. oleracea
Source: Boleracea_oleraceaCyc enzyme list, placed on PMN pathways by enzyme name (computationally predicted pathway/genome database)

Identifier: PWYQT-4445
Pathway class: Pyrimidine Nucleotide Biosynthesis
Linked pathways: 5-phospho-α-D-ribose 1-diphosphate -> PRPP biosynthesis; UMP -> UMP biosynthesis I

Summary (from the reference record of this pathway):
General background: Pyrimidine nucleotide are essential compounds required in a plethora of metabolic events that ensure normal growth, development and reproduction of plants [PMID 16669783]. As true for the nucleotides fabricated in the superpathway of purine nucleotides de novo biosynthesis I pyrimidines are produced in a energy consuming biosynthetic pathway (see UMP biosynthesis), hence plants have developed ways to recycle nucleosides and components in metabolic low-cost pathways such as in the pyrimidine salvage pathway (this pathway). It appears that a tight correlation exists in plants which connects pyrimidine de novo biosynthesis and salvage pathway in a coordinately regulated manner [PMID 15820655]. When cells are at rest the demand for nucleotides can be generally satisfied by reusing preformed nucleosides and bases through the corresponding salvage pathways. It has also been reported that in time of high requisition such as germination, pollen tube growth, flowering, and seed set the salvage pathway appears to be the preferred source for nucleotide production during the first few hours which only later on switches over to the de novo biosynthesis of pyrimidine nucleotides [PMID 14977572]. About the pathway: Uridine 5'-monophosphate (UMP) is the end product of the de novo biosynthesis. UMP can be recycled via two compounds involved in pyrimidine metabolism, i.e. the base uracil and the nucleoside uridine. Uracil is the only base that can be directly reused whereas pyrimidine nucleosides such as uridine and cytidine are restored to their corresponding nucleotides UMP and CMP, respectively [PMID 5075284]. The only enzyme that has been functionally characterized in the Arabidopsis pathway is the bi-functional uridine kinase/ uracil phosphoribosyltransferase (AtUK/UPRT1). The uridine kinase activity was found in the N-terminal region of the gene whereas the uracil phosphoribosyltransferase activity was located in the C-terminal region. The molecular function of UK, i.e. catalyzing the formation of uridine 5'-monophosphate (UMP) from uridine and adenine 5'-triphosphate (ATP) and UPRT, i.e. catalyzing the formation of UMP from uracil and phosphoribosyl-α-1-pyrophosphate (PRPP), respectively was confirmed in mutants and double mutants of E. coli [PMID 17143579]. It has been shown that certain enzymes involved in salvage pathways e.g. uracil phosphoribosyltransferase (UPRT) exist in small gene families in plants with the isoforms being differentially expressed either in the cytosol or plastids [PMID 15806101] [PMID 14593172]. The two other enzymes of the Arabidopsis pyrimidine salvage pathway, i.e. the pyrimidin specific 5'-nucleotidase (EC 3.1.3.5) and the uridine nucleosidase (EC 3.2.2.3) have not yet been cloned and remain to be characterized.

Reactions in order:
1. uridine + H2O => D-ribofuranose + uracil (EC 3.2.2.3; URIDINE-NUCLEOSIDASE-RXN)
   enzyme: uridine nucleosidase, encoded by Bo4g034820, Bo3g030040, Bo7g018610, Bo8g030920
   follows step 3
2. 5-phospho-α-D-ribose 1-diphosphate + uracil => diphosphate + UMP (EC 2.4.2.9; URACIL-PRIBOSYLTRANS-RXN)
   enzyme: uracil phosphoribosyltransferase, encoded by Bo7g084300, Bo3g091910, Bo6g067680, Bo9g008270, Bo9g122310, Bo4g140610, Bo3g185630, Bo2g140450, Bo8g083240, Bo1g045330
3. UMP + H2O => uridine + phosphate (EC 3.1.3.5; RXNQT-4150)
   no enzyme is linked to this step in the database
   follows step 4
4. uridine + GTP => H+ + UMP + GDP (EC 2.7.1.48; URKI-RXN)
   no enzyme is linked to this step in the database

Genes (14): Bo4g034820, Bo3g030040, Bo7g018610, Bo8g030920, Bo7g084300, Bo3g091910, Bo6g067680, Bo9g008270, Bo9g122310, Bo4g140610, Bo3g185630, Bo2g140450, Bo8g083240, Bo1g045330
